Chorismate biosynthesis in Bilophila wadsworthia 3_1_6

Class: Metabolic intermediate biosynthesis. Proteins placed by automatic annotation (unreviewed entries).

Sub-pathway: chorismate from D-erythrose 4-phosphate and phosphoenolpyruvate
Step 3 of 7: 3-dehydroquinate dehydratase (EC 4.2.1.10). Genes: aroQ (HMPREF0179_01039, E5Y4C7)
  3-dehydroquinate = 3-dehydroshikimate + H2O [RHEA:21096]
Step 4 of 7: shikimate dehydrogenase (NADP(+)) (EC 1.1.1.25). Genes: aroE (HMPREF0179_02704, E5Y936)
  shikimate + NADP(+) = 3-dehydroshikimate + NADPH + H(+) [RHEA:17737]
Step 5 of 7: shikimate kinase (EC 2.7.1.71). Genes: aroK (HMPREF0179_01143, E5Y4N1), aroK (HMPREF0179_02614, E5Y8V6)
  shikimate + ATP = 3-phosphoshikimate + ADP + H(+) [RHEA:13121]
Step 6 of 7: 3-phosphoshikimate 1-carboxyvinyltransferase (EC 2.5.1.19). Genes: aroA (HMPREF0179_02501, E5Y8I3)
  3-phosphoshikimate + phosphoenolpyruvate = 5-O-(1-carboxyvinyl)-3-phosphoshikimate + phosphate [RHEA:21256]
Step 7 of 7: chorismate synthase (EC 4.2.3.5). Genes: aroC (HMPREF0179_01204, E5Y4U1)
  5-O-(1-carboxyvinyl)-3-phosphoshikimate = chorismate + phosphate [RHEA:21020]
